Biosynthesis of type II polyketide products - Bradyrhizobium quebecense
KEGG pathway bqb01057
Organism: Bradyrhizobium quebecense (Prokaryotes > Bacteria > Alphaproteobacteria > Bradyrhizobium)
Genes are placed on KEGG's reference pathway by orthology. The organism may not use every step.
Class: Metabolism > Metabolism of terpenoids and polyketides

[Reactions]
- Octaketide bicyclic intermediate => (S)-Chiral alcohol. Octaketide bicyclic intermediate + NADPH + H+ <=> (S)-Chiral alcohol + NADP+ (R09306, EC 1.1.1.-). Catalysed by ketoreductase RED1: J4P68_0017470.
- (S)-Chiral alcohol <=> (S)-Hemiketal (R09307). Catalysed by ketoreductase RED1: J4P68_0017470.
- (S)-Hemiketal => (S)-DNPA. (S)-Hemiketal <=> (S)-DNPA + H2O (R09308, EC 4.2.1.-). Catalysed by ketoreductase RED1: J4P68_0017470.
